DTDP-L-rhamnose biosynthesis in Simplicispira suum

Class: Carbohydrate biosynthesis. Proteins placed by automatic annotation (unreviewed entries).

Member: dTDP-4-dehydrorhamnose 3,5-epimerase (EC 5.1.3.13). Genes: rfbC (C6571_05065, A0A2S0MXX4)
  dTDP-4-dehydro-6-deoxy-alpha-D-glucose = dTDP-4-dehydro-beta-L-rhamnose [RHEA:16969]
Member: dTDP-4-dehydrorhamnose reductase (EC 1.1.1.133). Genes: C6571_05075 (A0A2S0MXX2)
  dTDP-beta-L-rhamnose + NADP(+) = dTDP-4-dehydro-beta-L-rhamnose + NADPH + H(+) [RHEA:21796]
